Vitamin B6 metabolism - Idiomarina piscisalsi
KEGG pathway ipi00750
Organism: Idiomarina piscisalsi (Prokaryotes > Bacteria > other Gammaproteobacteria > Idiomarina)
The steps and any description are KEGG's general ones. This genome's genes are matched to them by orthology.
Class: Metabolism > Metabolism of cofactors and vitamins

Pyridoxal phosphate biosynthesis, erythrose-4P => pyridoxal-P (module M00124, complete in this genome):
Step 1: D-Erythrose 4-phosphate <=> 4-Phospho-D-erythronate. D-Erythrose 4-phosphate + NAD+ + H2O <=> 4-Phospho-D-erythronate + NADH + H+ (R01825, EC 1.2.1.72). Catalysed by D-erythrose 4-phosphate dehydrogenase: CEW91_02150.
Step 2: 4-Phospho-D-erythronate <=> 2-Oxo-3-hydroxy-4-phosphobutanoate. 4-Phospho-D-erythronate + NAD+ <=> 2-Oxo-3-hydroxy-4-phosphobutanoate + NADH + H+ (R04210, EC 1.1.1.290). Catalysed by erythronate-4-phosphate dehydrogenase: CEW91_08495.
Step 3: 2-Oxo-3-hydroxy-4-phosphobutanoate <=> O-Phospho-4-hydroxy-L-threonine. O-Phospho-4-hydroxy-L-threonine + 2-Oxoglutarate <=> 2-Oxo-3-hydroxy-4-phosphobutanoate + L-Glutamate (R05085, EC 2.6.1.52). Catalysed by phosphoserine aminotransferase: CEW91_05925.
Step 4: O-Phospho-4-hydroxy-L-threonine => 2-Amino-3-oxo-4-phosphonooxybutyrate. O-Phospho-4-hydroxy-L-threonine + NAD+ <=> 2-Amino-3-oxo-4-phosphonooxybutyrate + NADH + H+ (R05681, EC 1.1.1.262). Catalysed by 4-hydroxythreonine-4-phosphate dehydrogenase: pdxA (CEW91_02060).
Step 5: 2-Amino-3-oxo-4-phosphonooxybutyrate => 3-Amino-2-oxopropyl phosphate. 2-Amino-3-oxo-4-phosphonooxybutyrate <=> 3-Amino-2-oxopropyl phosphate + CO2 (R07406, EC 1.1.1.262). Catalysed by 4-hydroxythreonine-4-phosphate dehydrogenase: pdxA.
Step 6: 3-Amino-2-oxopropyl phosphate => Pyridoxine phosphate. 3-Amino-2-oxopropyl phosphate + 1-Deoxy-D-xylulose 5-phosphate <=> Pyridoxine phosphate + Orthophosphate + 2 H2O (R05838, EC 2.6.99.2). Catalysed by pyridoxine 5-phosphate synthase: CEW91_07365.
Step 7: Pyridoxine phosphate => Pyridoxal phosphate. Pyridoxine phosphate + Oxygen <=> Hydrogen peroxide + Pyridoxal phosphate (R00278, EC 1.4.3.5). Catalysed by pyridoxamine 5'-phosphate oxidase: pdxH (CEW91_09520).

Further reactions:
  Pyridoxine <=> Pyridoxal. Pyridoxine + Oxygen <=> Pyridoxal + Hydrogen peroxide (R01711, EC 1.4.3.5). Catalysed by pyridoxamine 5'-phosphate oxidase: pdxH.
  Pyridoxamine phosphate => Pyridoxal phosphate. Pyridoxamine phosphate + H2O + Oxygen <=> Pyridoxal phosphate + Ammonia + Hydrogen peroxide (R00277, EC 1.4.3.5). Catalysed by pyridoxamine 5'-phosphate oxidase: pdxH.
  Pyridoxamine <=> Pyridoxal. Pyridoxamine + H2O + Oxygen <=> Pyridoxal + Ammonia + Hydrogen peroxide (R01710, EC 1.4.3.5). Catalysed by pyridoxamine 5'-phosphate oxidase: pdxH.

Modules complete in this genome:
  Pyridoxal phosphate biosynthesis, erythrose-4P => pyridoxal-P (M00124)
